Pyrimidine metabolism - Pseudomonas graminis
KEGG pathway pgg00240
Organism: Pseudomonas graminis (Prokaryotes > Bacteria > other Gammaproteobacteria > Pseudomonas)
Genes are placed on KEGG's reference pathway by orthology. The organism may not use every step.
Class: Metabolism > Nucleotide metabolism

Pyrimidine deoxyribonucleotide biosynthesis, UDP => dTTP (module M00938, complete in this genome)
1. UDP => dUDP. dUDP + Thioredoxin disulfide + H2O <=> Thioredoxin + UDP (R02018, EC 1.17.4.1). Catalysed by ribonucleoside-diphosphate reductase alpha chain: FX982_00248; ribonucleoside-diphosphate reductase beta chain: FX982_00251.
2. dUDP <=> dUTP. ATP + dUDP <=> ADP + dUTP (R02331, EC 2.7.4.6). Catalysed by nucleoside-diphosphate kinase: FX982_02457.
3. dUTP => dUMP. dUTP + H2O <=> dUMP + Diphosphate (R02100, EC 3.6.1.23). Catalysed by dUTP diphosphatase: FX982_01617.
4. dUMP => dTMP. dUMP + 5,10-Methylenetetrahydrofolate <=> Dihydrofolate + dTMP (R02101, EC 2.1.1.45). Catalysed by thymidylate synthase: FX982_01841.
5. dTMP => dTDP. ATP + dTMP <=> ADP + dTDP (R02094, EC 2.7.4.9). Catalysed by dTMP kinase: FX982_00021.
6. dTDP <=> dTTP. ATP + dTDP <=> ADP + dTTP (R02093, EC 2.7.4.6). Catalysed by nucleoside-diphosphate kinase: FX982_02457.

Pyrimidine ribonucleotide biosynthesis, UMP => UDP/UTP,CDP/CTP (module M00052, complete in this genome)
1. UMP <=> UDP. ATP + UMP <=> ADP + UDP (R00158, EC 2.7.4.22). Catalysed by uridylate kinase: FX982_02559.
2. UDP <=> UTP. ATP + UDP <=> ADP + UTP (R00156, EC 2.7.4.6). Catalysed by nucleoside-diphosphate kinase: FX982_02457.
3. UTP => CTP. ATP + UTP + Ammonia <=> ADP + Orthophosphate + CTP (R00571, EC 6.3.4.2). Catalysed by CTP synthase: FX982_02575. Alternatively: ATP + UTP + L-Glutamine + H2O <=> ADP + Orthophosphate + CTP + L-Glutamate (R00573, EC 6.3.4.2). Catalysed by CTP synthase: FX982_02575.
4. CTP <=> CDP. ATP + CDP <=> ADP + CTP (R00570, EC 2.7.4.6). Catalysed by nucleoside-diphosphate kinase: FX982_02457.

Deoxyribonucleotide biosynthesis, ADP/GDP/CDP/UDP => dATP/dGTP/dCTP/dUTP (module M00053, complete in this genome)
1. ADP => dADP. dADP + Thioredoxin disulfide + H2O <=> Thioredoxin + ADP (R02017, EC 1.17.4.1). Catalysed by ribonucleoside-diphosphate reductase alpha chain: FX982_00248; ribonucleoside-diphosphate reductase beta chain: FX982_00251.
2. dADP => dATP. ATP + dADP <=> ADP + dATP (R01137, EC 2.7.4.6). Catalysed by nucleoside-diphosphate kinase: FX982_02457.
3. New starting compound: GDP => dGDP. dGDP + Thioredoxin disulfide + H2O <=> GDP + Thioredoxin (R02019, EC 1.17.4.1). Catalysed by ribonucleoside-diphosphate reductase alpha chain: FX982_00248; ribonucleoside-diphosphate reductase beta chain: FX982_00251.
4. dGDP => dGTP. ATP + dGDP <=> ADP + dGTP (R01857, EC 2.7.4.6). Catalysed by nucleoside-diphosphate kinase: FX982_02457.
5. New starting compound: CDP => dCDP. dCDP + Thioredoxin disulfide + H2O <=> Thioredoxin + CDP (R02024, EC 1.17.4.1). Catalysed by ribonucleoside-diphosphate reductase alpha chain: FX982_00248; ribonucleoside-diphosphate reductase beta chain: FX982_00251.
6. dCDP <=> dCTP. ATP + dCDP <=> ADP + dCTP (R02326, EC 2.7.4.6). Catalysed by nucleoside-diphosphate kinase: FX982_02457.
7. New starting compound: UDP => dUDP. Reaction R02018 (FX982_00248, FX982_00251), as in step 1 of module M00938.
8. dUDP <=> dUTP. Reaction R02331 (FX982_02457), as in step 2 of module M00938.

De novo pyrimidine biosynthesis, glutamine (+ PRPP) => UMP (module M00051, partly present)
1. L-Glutamine => Carbamoyl phosphate. 2 ATP + L-Glutamine + HCO3- + H2O <=> 2 ADP + Orthophosphate + L-Glutamate + Carbamoyl phosphate (R00575, EC 6.3.5.5). Catalysed by carbamoyl-phosphate synthase large subunit: FX982_02230; carbamoyl-phosphate synthase small subunit: FX982_02229.
2. Carbamoyl phosphate => N-Carbamoyl-L-aspartate. Carbamoyl phosphate + L-Aspartate <=> Orthophosphate + N-Carbamoyl-L-aspartate (R01397, EC 2.1.3.2). Catalysed by aspartate carbamoyltransferase catalytic subunit: FX982_01265.
3. N-Carbamoyl-L-aspartate <=> (S)-Dihydroorotate. (S)-Dihydroorotate + H2O <=> N-Carbamoyl-L-aspartate (R01993, EC 3.5.2.3). Catalysed by dihydroorotase: FX982_00367, FX982_01266.
4. (S)-Dihydroorotate <=> Orotate. (S)-Dihydroorotate + Quinone <=> Orotate + Hydroquinone (R01868, EC 1.3.5.2). Catalysed by dihydroorotate dehydrogenase: FX982_04474.
5. Orotate + 5-Phospho-alpha-D-ribose 1-diphosphate <=> Orotidine 5'-phosphate. Orotidine 5'-phosphate + Diphosphate <=> Orotate + 5-Phospho-alpha-D-ribose 1-diphosphate (R01870, EC 2.4.2.10). Catalysed by orotate phosphoribosyltransferase: FX982_01612.
6. Orotidine 5'-phosphate => UMP. Orotidine 5'-phosphate <=> UMP + CO2 (R00965, EC 4.1.1.23). Catalysed by orotidine-5'-phosphate decarboxylase: FX982_02959.

Further reactions
  5,6-Dihydrouracil <=> 3-Ureidopropionate. 5,6-Dihydrouracil + H2O <=> 3-Ureidopropionate (R02269, EC 3.5.2.2). Catalysed by dihydropyrimidinase: FX982_01234.
  (R)-5,6-Dihydrothymine <=> (R)-3-Ureidoisobutyrate. (R)-5,6-Dihydrothymine + H2O <=> (R)-3-Ureidoisobutyrate (R03055, EC 3.5.2.2). Catalysed by dihydropyrimidinase: FX982_01234.
  3-Oxopropanoate => 3-Hydroxypropanoate. 3-Hydroxypropanoate + NADP+ <=> 3-Oxopropanoate + NADPH + H+ (R09289, EC 1.1.1.-). Catalysed by 3-hydroxy acid dehydrogenase / malonic semialdehyde reductase: FX982_02055.
  Uracil => UMP. UMP + Diphosphate <=> Uracil + 5-Phospho-alpha-D-ribose 1-diphosphate (R00966, EC 2.4.2.9). Catalysed by uracil phosphoribosyltransferase: FX982_00778; pyrimidine operon attenuation protein / uracil phosphoribosyltransferase: FX982_01264.
  UMP => Uridine. UMP + H2O <=> Uridine + Orthophosphate (R00963, EC 3.1.3.5). Catalysed by 5'-nucleotidase: FX982_04505; 5'/3'-nucleotidase: FX982_02585.
  UMP => Uracil. UMP + H2O <=> Uracil + D-Ribose 5-phosphate (R12955, EC 3.2.2.10). Catalysed by pyrimidine/purine-5'-nucleotide nucleosidase: FX982_04449.
  Uridine <=> Uracil. Uridine + Orthophosphate <=> Uracil + alpha-D-Ribose 1-phosphate (R01876, EC 2.4.2.2). Catalysed by purine/pyrimidine-nucleoside phosphorylase: FX982_02955.
  dUMP => dUDP. ATP + dUMP <=> ADP + dUDP (R02098, EC 2.7.4.9). Catalysed by dTMP kinase: FX982_00021.
  dUMP => Deoxyuridine. dUMP + H2O <=> Deoxyuridine + Orthophosphate (R02102, EC 3.1.3.5). Catalysed by 5'-nucleotidase: FX982_04505; 5'/3'-nucleotidase: FX982_02585.
  dTMP => Thymidine. dTMP + H2O <=> Thymidine + Orthophosphate (R01569, EC 3.1.3.5). Catalysed by 5'-nucleotidase: FX982_04505; 5'/3'-nucleotidase: FX982_02585.
  dTMP => Thymine. dTMP + H2O <=> Thymine + 2-Deoxy-D-ribose 1-phosphate (R12956, EC 3.2.2.10). Catalysed by pyrimidine/purine-5'-nucleotide nucleosidase: FX982_04449.
  Thymidine <=> Thymine + 2-Deoxy-D-ribose 1-phosphate. Thymidine + Orthophosphate <=> Thymine + 2-Deoxy-D-ribose 1-phosphate (R01570, EC 2.4.2.2). Catalysed by purine/pyrimidine-nucleoside phosphorylase: FX982_02955.
  dTTP => dTMP. dTTP + H2O <=> dTMP + Diphosphate (R11323, EC 3.6.1.9, 3.6.1.-). Catalysed by nucleoside triphosphate diphosphatase: FX982_00193; nucleoside triphosphate pyrophosphatase: FX982_02391.
  UTP => UMP. UTP + H2O <=> UMP + Diphosphate (R00662, EC 3.6.1.9, 3.6.1.-). Catalysed by nucleoside triphosphate diphosphatase: FX982_00193; nucleoside triphosphate pyrophosphatase: FX982_02391; UTP pyrophosphatase: FX982_01942.
  CTP => CMP. CTP + H2O <=> CMP + Diphosphate (R00515, EC 3.6.1.9, 3.6.1.-). Catalysed by nucleoside triphosphate diphosphatase: FX982_00193; nucleoside triphosphate pyrophosphatase: FX982_02391.
  CMP => Cytosine. CMP + H2O <=> Cytosine + D-Ribose 5-phosphate (R00510, EC 3.2.2.10). Catalysed by pyrimidine/purine-5'-nucleotide nucleosidase: FX982_04449.
  Cytosine => Uracil. Cytosine + H2O <=> Uracil + Ammonia (R00974, EC 3.5.4.1). Catalysed by cytosine/creatinine deaminase: FX982_00277.
  Cytosine <=> Cytidine. Cytidine + Orthophosphate <=> Cytosine + alpha-D-Ribose 1-phosphate (R02296, EC 2.4.2.2). Catalysed by purine/pyrimidine-nucleoside phosphorylase: FX982_02955.
  CMP => Cytidine. CMP + H2O <=> Cytidine + Orthophosphate (R00511, EC 3.1.3.5). Catalysed by 5'-nucleotidase: FX982_04505; 5'/3'-nucleotidase: FX982_02585.
  CMP <=> CDP. ATP + CMP <=> ADP + CDP (R00512, EC 2.7.4.25). Catalysed by CMP/dCMP kinase: FX982_00137.
  dCMP => Deoxycytidine. dCMP + H2O <=> Deoxycytidine + Orthophosphate (R01664, EC 3.1.3.5). Catalysed by 5'-nucleotidase: FX982_04505; 5'/3'-nucleotidase: FX982_02585.
  dCMP <=> dCDP. ATP + dCMP <=> ADP + dCDP (R01665, EC 2.7.4.25). Catalysed by CMP/dCMP kinase: FX982_00137.
  2'-Deoxy-5-hydroxymethylcytidine-5'-diphosphate => 2'-Deoxy-5-hydroxymethylcytidine-5'-triphosphate. 2'-Deoxy-5-hydroxymethylcytidine-5'-diphosphate + ATP <=> 2'-Deoxy-5-hydroxymethylcytidine-5'-triphosphate + ADP (R00139, EC 2.7.4.6). Catalysed by nucleoside-diphosphate kinase: FX982_02457.
  dCTP => dUTP. dCTP + H2O <=> dUTP + Ammonia (R02325, EC 3.5.4.13). Catalysed by dCTP deaminase: FX982_00355.
  5-Methylcytosine => Thymine. 5-Methylcytosine + H2O <=> Thymine + Ammonia (R01411, EC 3.5.4.1). Catalysed by cytosine/creatinine deaminase: FX982_00277.
  3'-UMP => Uridine. 3'-UMP + H2O <=> Uridine + Orthophosphate (R01877, EC 3.1.3.6). Catalysed by 5'/3'-nucleotidase: FX982_02585.
  3'-CMP => Cytidine. 3'-CMP + H2O <=> Cytidine + Orthophosphate (R02370, EC 3.1.3.6). Catalysed by 5'/3'-nucleotidase: FX982_02585.

Modules complete in this genome
  Pyrimidine ribonucleotide biosynthesis, UMP => UDP/UTP,CDP/CTP (M00052)
  Deoxyribonucleotide biosynthesis, ADP/GDP/CDP/UDP => dATP/dGTP/dCTP/dUTP (M00053)
  Pyrimidine deoxyribonucleotide biosynthesis, UDP => dTTP (M00938)
